Menaquinone biosynthesis in Coprobacter secundus subsp. similis

Class: Quinol/quinone metabolism. Proteins placed by automatic annotation (unreviewed entries).

Sub-pathway: menaquinol from 1,4-dihydroxy-2-naphthoate
Step 1 of 2: 1,4-dihydroxy-2-naphthoate polyprenyltransferase (EC 2.5.1.74). Genes: menA (Cop2CBH44_14660, A0A7G1HVQ2)
  an all-trans-polyprenyl diphosphate + 1,4-dihydroxy-2-naphthoate + H(+) = a 2-demethylmenaquinol + CO2 + diphosphate [RHEA:26478]
Step 2 of 2: demethylmenaquinone methyltransferase (EC 2.1.1.163). Genes: menG (Cop2CBH44_12540, A0A7G1HWG9)
  a 2-demethylmenaquinol + S-adenosyl-L-methionine = a menaquinol + S-adenosyl-L-homocysteine + H(+) [RHEA:42640]

Not placed at a step:
Member: 2-succinyl-5-enolpyruvyl-6-hydroxy-3-cyclohexene-1-carboxylic-acid synthase (EC 2.2.1.9). Genes: menD (Cop2CBH44_15650, A0A7G1HWN0)
  isochorismate + 2-oxoglutarate + H(+) = 5-enolpyruvoyl-6-hydroxy-2-succinyl-cyclohex-3-ene-1-carboxylate + CO2 [RHEA:25593]
Member: 1,4-dihydroxy-2-naphthoyl-CoA synthase (EC 4.1.3.36). Genes: menB (Cop2CBH44_15580, A0A7G1HTW0)
  2-succinylbenzoyl-CoA + H(+) = 1,4-dihydroxy-2-naphthoyl-CoA + H2O [RHEA:26562]
